A KEGG organism pathway
Organism: Fulmarus glacialis (Northern fulmar) (Eukaryotes > Animals > Birds > other Neoaves)
Derived from the reference map by orthology, which does not show that the pathway is active here.

[Reaction sequence 1]
1) Pyruvate + Thiamin diphosphate => 2-(alpha-Hydroxyethyl)thiamine diphosphate. Pyruvate + Thiamin diphosphate <=> 2-(alpha-Hydroxyethyl)thiamine diphosphate + CO2 (R00014, EC 1.2.4.1). Catalysed by pyruvate dehydrogenase E1 component subunit alpha: PDHA1 (104070136); pyruvate dehydrogenase E1 component subunit beta: PDHB (104070633).
2) 2-(alpha-Hydroxyethyl)thiamine diphosphate + Enzyme N6-(lipoyl)lysine <=> [Dihydrolipoyllysine-residue acetyltransferase] S-acetyldihydrolipoyllysine + Thiamin diphosphate (R03270, EC 1.2.4.1). Catalysed by pyruvate dehydrogenase E1 component subunit alpha: PDHA1; pyruvate dehydrogenase E1 component subunit beta: PDHB.
3) [Dihydrolipoyllysine-residue acetyltransferase] S-acetyldihydrolipoyllysine <=> Acetyl-CoA + Enzyme N6-(dihydrolipoyl)lysine. Acetyl-CoA + Enzyme N6-(dihydrolipoyl)lysine <=> CoA + [Dihydrolipoyllysine-residue acetyltransferase] S-acetyldihydrolipoyllysine (R02569, EC 2.3.1.12). Catalysed by pyruvate dehydrogenase E2 component (dihydrolipoyllysine-residue acetyltransferase): DLAT (104070055).
Alternative to steps 1-3: Pyruvate => Acetyl-CoA. Pyruvate + CoA + NAD+ <=> Acetyl-CoA + CO2 + NADH + H+ (R00209, EC 1.2.1.104). Catalysed by pyruvate dehydrogenase E1 component subunit alpha: PDHA1; pyruvate dehydrogenase E1 component subunit beta: PDHB; dihydrolipoyl dehydrogenase: DLD (104070160); pyruvate dehydrogenase E2 component (dihydrolipoyllysine-residue acetyltransferase): DLAT.
4) Enzyme N6-(dihydrolipoyl)lysine <=> Enzyme N6-(lipoyl)lysine. Enzyme N6-(dihydrolipoyl)lysine + NAD+ <=> Enzyme N6-(lipoyl)lysine + NADH + H+ (R07618, EC 1.8.1.4). Catalysed by dihydrolipoyl dehydrogenase: DLD.

[Further reactions]
(S)-Malate <=> Pyruvate + CO2. (S)-Malate + NADP+ <=> Pyruvate + CO2 + NADPH + H+ (R00216, EC 1.1.1.40). Catalysed by malate dehydrogenase (oxaloacetate-decarboxylating)(NADP+): ME3 (104081722), 104082665.
Oxaloacetate <=> (S)-Malate. (S)-Malate + NAD+ <=> Oxaloacetate + NADH + H+ (R00342, EC 1.1.1.37). Catalysed by malate dehydrogenase: MDH1 (104078499); malate dehydrogenase: MDH2 (104077868).
Phosphoenolpyruvate => Pyruvate. ATP + Pyruvate <=> ADP + Phosphoenolpyruvate (R00200, EC 2.7.1.40). Catalysed by pyruvate kinase: 104076049.
Acetyl phosphate => Acetate. Acetyl phosphate + H2O <=> Acetate + Orthophosphate (R00317, EC 3.6.1.7). Catalysed by acylphosphatase: ACYP1 (104070024), ACYP2 (104071964).
Acetyl-CoA => Acetate. Acetyl-CoA + H2O <=> CoA + Acetate (R00227, EC 3.1.2.1). Catalysed by acetyl-CoA hydrolase: ACOT12 (104081085).
Acetate <=> Acetyl adenylate. ATP + Acetate <=> Diphosphate + Acetyl adenylate (R00316, EC 6.2.1.1). Catalysed by acetyl-CoA synthetase: 104072542, ACSS2 (104075532), ACSS1 (104078435).
Acetyl adenylate <=> Acetyl-CoA. Acetyl adenylate + CoA <=> AMP + Acetyl-CoA (R00236, EC 6.2.1.1). Catalysed by acetyl-CoA synthetase: 104072542, ACSS2, ACSS1.
Acetyl-CoA => Acetoacetyl-CoA. 2 Acetyl-CoA <=> CoA + Acetoacetyl-CoA (R00238, EC 2.3.1.9). Catalysed by acetyl-CoA C-acetyltransferase: ACAT2 (104070060), ACAT1 (104078383).
(S)-Malate <=> Pyruvate. (S)-Malate + NAD+ <=> Pyruvate + CO2 + NADH + H+ (R00214, EC 1.1.1.38). Catalysed by malate dehydrogenase (oxaloacetate-decarboxylating): ME2 (104069994).
Acetyl-CoA => Malonyl-CoA. ATP + Acetyl-CoA + HCO3- <=> ADP + Orthophosphate + Malonyl-CoA (R00742, EC 6.4.1.2). Catalysed by acetyl-CoA carboxylase / biotin carboxylase 2: ACACB (104076869); acetyl-CoA carboxylase / biotin carboxylase 1: ACACA (104082288).
Phosphoenolpyruvate => Pyruvate. Nucleoside triphosphate + Pyruvate <=> NDP + Phosphoenolpyruvate (R02320, EC 2.7.1.40). Catalysed by pyruvate kinase: 104076049.
Oxaloacetate <=> Phosphoenolpyruvate. GTP + Oxaloacetate <=> GDP + Phosphoenolpyruvate + CO2 (R00431, EC 4.1.1.32). Catalysed by phosphoenolpyruvate carboxykinase (GTP): PCK1 (104078783).
Oxaloacetate <=> Phosphoenolpyruvate. ITP + Oxaloacetate <=> IDP + Phosphoenolpyruvate + CO2 (R00726, EC 4.1.1.32). Catalysed by phosphoenolpyruvate carboxykinase (GTP): PCK1.
(S)-Malate <=> Fumarate. (S)-Malate <=> Fumarate + H2O (R01082, EC 4.2.1.2). Catalysed by fumarate hydratase, class II: FH (104074462).
(S)-Lactate <=> Pyruvate. (S)-Lactate + NAD+ <=> Pyruvate + NADH + H+ (R00703, EC 1.1.1.27). Catalysed by L-lactate dehydrogenase: 104081468.
Ethanol <=> Acetaldehyde. Ethanol + NADP+ <=> Acetaldehyde + NADPH + H+ (R00746, EC 1.1.1.2). Catalysed by alcohol dehydrogenase (NADP+): 104081993.
Acetaldehyde <=> Acetate. Acetaldehyde + NAD+ + H2O <=> Acetate + NADH + H+ (R00710, EC 1.2.1.3). Catalysed by aldehyde dehydrogenase (NAD+): ALDH2 (104070144), ALDH3A2 (104079474); aldehyde dehydrogenase family 9 member A1: ALDH9A1 (104078039); aldehyde dehydrogenase family 7 member A1: ALDH7A1 (104070458).
Ethanol <=> Acetaldehyde. Ethanol + NAD+ <=> Acetaldehyde + NADH + H+ (R00754, EC 1.1.1.1). Catalysed by S-(hydroxymethyl)glutathione dehydrogenase / alcohol dehydrogenase: 104071016; alcohol dehydrogenase 1/7: 104070567, 104071017.
(R)-S-Lactoylglutathione => (R)-Lactate. (R)-S-Lactoylglutathione + H2O <=> Glutathione + (R)-Lactate (R01736, EC 3.1.2.6). Catalysed by hydroxyacylglutathione hydrolase: HAGH (104071343).
(R)-Lactaldehyde <=> Methylglyoxal. (R)-Lactaldehyde + NAD+ <=> Methylglyoxal + NADH + H+ (R02527, EC 1.1.1.79). Catalysed by glyoxylate/hydroxypyruvate reductase: GRHPR (104075879).
(R)-S-Lactoylglutathione <=> Methylglyoxal. (R)-S-Lactoylglutathione <=> Glutathione + Methylglyoxal (R02530, EC 4.4.1.5). Catalysed by lactoylglutathione lyase: GLO1 (104071122).

[Compounds on the reference map, across all species]
Pyruvate; Acetyl-CoA; Acetate; Oxaloacetate; Succinate; Formate; Thiamin diphosphate; Phosphoenolpyruvate; Malonyl-CoA; Acetaldehyde; Fumarate; (S)-Malate; (S)-Lactate; Acetyl phosphate; (R)-Lactate; Acetoacetyl-CoA; (S)-Lactaldehyde; Ethanol; Methylglyoxal; (R)-Lactaldehyde; (R)-2-Hydroxybutane-1,2,4-tricarboxylate; (R)-2-Ethylmalate; alpha-Isopropylmalate; Acetylenedicarboxylate; (R)-S-Lactoylglutathione; 2-Hydroxyethylenedicarboxylate; 2-(alpha-Hydroxyethyl)thiamine diphosphate; Acetyl adenylate; 2-Propylmalate; Enzyme N6-(lipoyl)lysine; Enzyme N6-(dihydrolipoyl)lysine; [Dihydrolipoyllysine-residue acetyltransferase] S-acetyldihydrolipoyllysine

Name of this pathway: Pyruvate metabolism - Fulmarus glacialis (Northern fulmar)
KEGG pathway fga00620
Class: Metabolism > Carbohydrate metabolism

[Modules complete in this genome]
Pyruvate oxidation, pyruvate => acetyl-CoA (M00307)

[Related pathways]
Glycolysis / Gluconeogenesis; Citrate cycle (TCA cycle); Fatty acid biosynthesis; Alanine, aspartate and glutamate metabolism; Glycine, serine and threonine metabolism; Valine, leucine and isoleucine biosynthesis; Glyoxylate and dicarboxylate metabolism; Propanoate metabolism; Butanoate metabolism; Nicotinate and nicotinamide metabolism
